7,8-dihydroneopterin triphosphate biosynthesis in Flavivirga eckloniae

Class: Cofactor biosynthesis. Proteins placed by automatic annotation (unreviewed entries).

Sub-pathway: 7,8-dihydroneopterin triphosphate from GTP
Step 1 of 1: GTP cyclohydrolase I (EC 3.5.4.16). Genes: folE (C1H87_04345, A0A2K9PLN8), folE (C1H87_03380, A0A2K9PMK6), folE (C1H87_20045, A0A2K9PUZ3)
  GTP + H2O = 7,8-dihydroneopterin 3'-triphosphate + formate + H(+) [RHEA:17473]
